Tricarboxylic acid cycle in Hufsiella arboris

Class: Carbohydrate metabolism. Proteins placed by automatic annotation (unreviewed entries).

Sub-pathway: (S)-malate from fumarate
Step 1 of 1: fumarate hydratase (EC 4.2.1.2). Genes: fumC (GS399_01940, A0A7K1Y550)
  (S)-malate = fumarate + H2O [RHEA:12460]

Sub-pathway: oxaloacetate from (S)-malate (quinone route)
Step 1 of 1: malate dehydrogenase (quinone) (EC 1.1.5.4). Genes: mqo (GS399_14230, A0A7K1YC02)
  (S)-malate + a quinone = a quinol + oxaloacetate [RHEA:46012]

Sub-pathway: isocitrate from oxaloacetate
Step 1 of 2: citrate synthase (unknown stereospecificity) (EC 2.3.3.16); citrate (Si)-synthase (EC 2.3.3.1). Genes: GS399_06035 (A0A7K1Y7J5)
  oxaloacetate + acetyl-CoA + H2O = citrate + CoA + H(+) [RHEA:16845]
Step 2 of 2: aconitate hydratase (EC 4.2.1.3). Genes: GS399_07445 (A0A7K1Y880)
  citrate = D-threo-isocitrate [RHEA:10336]

Sub-pathway: succinate from succinyl-CoA (ligase route)
Step 1 of 1: succinate--CoA ligase (ADP-forming) (EC 6.2.1.5); succinate--CoA ligase (GDP-forming) (EC 6.2.1.4). Genes: sucD (GS399_07865, A0A7K1Y9Z4), sucC (GS399_13815, A0A7K1YBT6)
  succinate + ATP + CoA = succinyl-CoA + ADP + phosphate [RHEA:17661]
  GTP + succinate + CoA = succinyl-CoA + GDP + phosphate [RHEA:22120]
